Malonyl-CoA biosynthesis in Periweissella cryptocerci

Class: Lipid metabolism. Proteins placed by automatic annotation (unreviewed entries).

Sub-pathway: malonyl-CoA from acetyl-CoA
Step 1 of 1: acetyl-CoA carboxytransferase (EC 2.1.3.15). Genes: EQG49_01135 (A0A4P6YRA6), accD (EQG49_01140, A0A4V1AID8)
  N(6)-carboxybiotinyl-L-lysyl-[protein] + acetyl-CoA = N(6)-biotinyl-L-lysyl-[protein] + malonyl-CoA [RHEA:54728]
